Organism: Malurus elegans. Proteins placed by automatic annotation (unreviewed entries).

Member: 3-hydroxyacyl-[acyl-carrier-protein] dehydratase (EC 4.2.1.59); 3-oxoacyl-[acyl-carrier-protein] reductase (EC 1.1.1.100); beta-ketoacyl-[acyl-carrier-protein] synthase I (EC 2.3.1.41); [acyl-carrier-protein] S-malonyltransferase (EC 2.3.1.39); enoyl-[acyl-carrier-protein] reductase (NADPH, Re-specific) (EC 1.3.1.39); enoyl-[acyl-carrier-protein] reductase (EC 1.3.1.104); oleoyl-[acyl-carrier-protein] hydrolase (EC 3.1.2.14); [acyl-carrier-protein] S-acetyltransferase (EC 2.3.1.38). Genes: Fasn (MALELE_R14794, A0A7K6GRN3)
  a (3R)-hydroxyacyl-[ACP] = a (2E)-enoyl-[ACP] + H2O [RHEA:13097]
  (3R)-hydroxydecanoyl-[ACP] = (2E)-decenoyl-[ACP] + H2O [RHEA:41860]
  a (3R)-hydroxyacyl-[ACP] + NADP(+) = a 3-oxoacyl-[ACP] + NADPH + H(+) [RHEA:17397]
  a fatty acyl-[ACP] + malonyl-[ACP] + H(+) = a 3-oxoacyl-[ACP] + holo-[ACP] + CO2 [RHEA:22836]
  holo-[ACP] + malonyl-CoA = malonyl-[ACP] + CoA [RHEA:41792]
  dodecanoyl-[ACP] + malonyl-[ACP] + H(+) = 3-oxotetradecanoyl-[ACP] + holo-[ACP] + CO2 [RHEA:41884]
  hexanoyl-[ACP] + malonyl-[ACP] + H(+) = 3-oxooctanoyl-[ACP] + holo-[ACP] + CO2 [RHEA:41836]
  octanoyl-[ACP] + malonyl-[ACP] + H(+) = 3-oxodecanoyl-[ACP] + holo-[ACP] + CO2 [RHEA:41852]
  decanoyl-[ACP] + malonyl-[ACP] + H(+) = 3-oxododecanoyl-[ACP] + holo-[ACP] + CO2 [RHEA:41868]
  tetradecanoyl-[ACP] + malonyl-[ACP] + H(+) = 3-oxohexadecanoyl-[ACP] + holo-[ACP] + CO2 [RHEA:41900]
  butanoyl-[ACP] + malonyl-[ACP] + H(+) = 3-oxohexanoyl-[ACP] + holo-[ACP] + CO2 [RHEA:41820]
  a 2,3-saturated acyl-[ACP] + NADP(+) = a (2E)-enoyl-[ACP] + NADPH + H(+) [RHEA:22564]
  (3R)-hydroxyhexadecanoyl-[ACP] = (2E)-hexadecenoyl-[ACP] + H2O [RHEA:41908]
  3-oxohexadecanoyl-[ACP] + NADPH + H(+) = (3R)-hydroxyhexadecanoyl-[ACP] + NADP(+) [RHEA:41904]
  3-oxooctanoyl-[ACP] + NADPH + H(+) = (3R)-hydroxyoctanoyl-[ACP] + NADP(+) [RHEA:41840]
  (3R)-hydroxydodecanoyl-[ACP] = (2E)-dodecenoyl-[ACP] + H2O [RHEA:41876]
  (3R)-hydroxyoctanoyl-[ACP] = (2E)-octenoyl-[ACP] + H2O [RHEA:41844]
  (2E)-butenoyl-[ACP] + NADPH + H(+) = butanoyl-[ACP] + NADP(+) [RHEA:41812]
  (3R)-hydroxytetradecanoyl-[ACP] = (2E)-tetradecenoyl-[ACP] + H2O [RHEA:41892]
  3-oxobutanoyl-[ACP] + NADPH + H(+) = (3R)-hydroxybutanoyl-[ACP] + NADP(+) [RHEA:41804]
  (3R)-hydroxybutanoyl-[ACP] = (2E)-butenoyl-[ACP] + H2O [RHEA:41808]
  3-oxohexanoyl-[ACP] + NADPH + H(+) = (3R)-hydroxyhexanoyl-[ACP] + NADP(+) [RHEA:41824]
  hexadecanoyl-[ACP] + malonyl-[ACP] + H(+) = 3-oxooctadecanoyl-[ACP] + holo-[ACP] + CO2 [RHEA:41916]
  (3R)-hydroxyhexanoyl-[ACP] = (2E)-hexenoyl-[ACP] + H2O [RHEA:41828]
  3-oxodecanoyl-[ACP] + NADPH + H(+) = (3R)-hydroxydecanoyl-[ACP] + NADP(+) [RHEA:41856]
  (2E)-octadecenoyl-[ACP] + NADPH + H(+) = octadecanoyl-[ACP] + NADP(+) [RHEA:41928]
  acetyl-[ACP] + malonyl-[ACP] + H(+) = 3-oxobutanoyl-[ACP] + holo-[ACP] + CO2 [RHEA:41800]
  3-oxotetradecanoyl-[ACP] + NADPH + H(+) = (3R)-hydroxytetradecanoyl-[ACP] + NADP(+) [RHEA:41888]
  3-oxododecanoyl-[ACP] + NADPH + H(+) = (3R)-hydroxydodecanoyl-[ACP] + NADP(+) [RHEA:41872]
  (2E)-tetradecenoyl-[ACP] + NADPH + H(+) = tetradecanoyl-[ACP] + NADP(+) [RHEA:41896]
  (2E)-decenoyl-[ACP] + NADPH + H(+) = decanoyl-[ACP] + NADP(+) [RHEA:41864]
  (2E)-dodecenoyl-[ACP] + NADPH + H(+) = dodecanoyl-[ACP] + NADP(+) [RHEA:41880]
  (2E)-hexenoyl-[ACP] + NADPH + H(+) = hexanoyl-[ACP] + NADP(+) [RHEA:41832]
  (2E)-hexadecenoyl-[ACP] + NADPH + H(+) = hexadecanoyl-[ACP] + NADP(+) [RHEA:41912]
  (2E)-octenoyl-[ACP] + NADPH + H(+) = octanoyl-[ACP] + NADP(+) [RHEA:41848]
  (3R)-hydroxyoctadecanoyl-[ACP] = (2E)-octadecenoyl-[ACP] + H2O [RHEA:41924]
  tetradecanoyl-[ACP] + H2O = tetradecanoate + holo-[ACP] + H(+) [RHEA:30123]
  holo-[ACP] + acetyl-CoA = acetyl-[ACP] + CoA [RHEA:41788]
  hexadecanoyl-[ACP] + H2O = hexadecanoate + holo-[ACP] + H(+) [RHEA:41932]
  3-oxooctadecanoyl-[ACP] + NADPH + H(+) = (3R)-hydroxyoctadecanoyl-[ACP] + NADP(+) [RHEA:41920]
Member: [acyl-carrier-protein] S-malonyltransferase (EC 2.3.1.39). Genes: Mcat (MALELE_R06160, A0A7K6GFL5)
  holo-[ACP] + malonyl-CoA = malonyl-[ACP] + CoA [RHEA:41792]
Member: very-long-chain (3R)-3-hydroxyacyl-CoA dehydratase (EC 4.2.1.134). Genes: Hacd1 (MALELE_R10451, A0A7K6G732), Hacd2 (MALELE_R00293, A0A7K6GXS1), Hacd4 (MALELE_R12818, A0A7K6GZ82), Hacd3 (MALELE_R04529, A0A7K6H0D6)
  a very-long-chain (3R)-3-hydroxyacyl-CoA = a very-long-chain (2E)-enoyl-CoA + H2O [RHEA:45812]
  (3R)-hydroxyhexadecanoyl-CoA = (2E)-hexadecenoyl-CoA + H2O [RHEA:39159]

Pathway: fatty acid biosynthesis (lipid metabolism) in Malurus elegans.
